Coenzyme metabolism > iron-sulfur cluster assembly machinery > mitochondrial ISC system > transfer phase
Oryza alta, MapMan bin assignment (PLAZA 5.0)

Identifier: 7.11.2.2
Parent bin: Coenzyme metabolism > iron-sulfur cluster assembly machinery > mitochondrial ISC system
Child terms with annotated genes: Coenzyme metabolism > iron-sulfur cluster assembly machinery > mitochondrial ISC system > transfer phase > scaffold protein (ISC-A) (4); Coenzyme metabolism > iron-sulfur cluster assembly machinery > mitochondrial ISC system > transfer phase > scaffold protein (NFU4/5) (2); Coenzyme metabolism > iron-sulfur cluster assembly machinery > mitochondrial ISC system > transfer phase > assembly factor (INDL) (2); Coenzyme metabolism > iron-sulfur cluster assembly machinery > mitochondrial ISC system > transfer phase > assembly factor (IBA57) (2); Coenzyme metabolism > iron-sulfur cluster assembly machinery > mitochondrial ISC system > transfer phase > chaperone (HSCA) (6); Coenzyme metabolism > iron-sulfur cluster assembly machinery > mitochondrial ISC system > transfer phase > chaperone (HSCB) (2)

Coenzyme metabolism > iron-sulfur cluster assembly machinery > mitochondrial ISC system > transfer phase > scaffold protein (ISC-A) (4):
- GWHGAZTO015061
- GWHGAZTO066891
- GWHGAZTO041590
- GWHGAZTO052941

Coenzyme metabolism > iron-sulfur cluster assembly machinery > mitochondrial ISC system > transfer phase > scaffold protein (NFU4/5) (2):
- GWHGAZTO032823
- GWHGAZTO081861

Coenzyme metabolism > iron-sulfur cluster assembly machinery > mitochondrial ISC system > transfer phase > assembly factor (INDL) (2):
GWHGAZTO025593, GWHGAZTO075554

Coenzyme metabolism > iron-sulfur cluster assembly machinery > mitochondrial ISC system > transfer phase > assembly factor (IBA57) (2):
GWHGAZTO085698, GWHGAZTO036798

Coenzyme metabolism > iron-sulfur cluster assembly machinery > mitochondrial ISC system > transfer phase > chaperone (HSCA) (6):
GWHGAZTO000097, GWHGAZTO021048, GWHGAZTO021764, GWHGAZTO052073, GWHGAZTO072660, GWHGAZTO098508

Coenzyme metabolism > iron-sulfur cluster assembly machinery > mitochondrial ISC system > transfer phase > chaperone (HSCB) (2):
- GWHGAZTO066716
- GWHGAZTO014816
